Heme synthesis in Clostridium disporicum 2789STDY5608827
Subsystem of AGORA2 Clostridium disporicum 2789STDY5608827, a genome-scale metabolic model of Clostridium disporicum 2789STDY5608827, version 2.01. It holds 5 reactions and 5 genes.

1. Coproporphyrinogen Oxidase (O2 Required) (CPPPGO), EC 1.3.3.3
   Coproporphyrinogen III + 2 H+ + O2 → 2 CO2 + 2 H2O + Protoporphyrinogen IX  (cytosol)
   Genes: ARA36_RS06995
   Rhea 18260; KEGG R03220; MetaNetX MNXR96880

2. glutamate-1-semialdehyde aminotransferase (G1SAT), EC 5.4.3.8
   L-Glutamate 1-semialdehyde ⇌ 5-Amino-4-oxopentanoate  (cytosol)
   Genes: ARA36_RS12850
   MetaNetX MNXR2422

3. Porphobilinogen Synthase (PPBNGS), EC 4.2.1.24
   2 5-Amino-4-oxopentanoate → 2 H2O + H+ + Porphobilinogen  (cytosol)
   Genes: ARA36_RS12845
   Rhea 24067; KEGG R00036; MetaNetX MNXR103095

4. Hydroxymethylbilane Synthase (HMBS), EC 2.5.1.61, 4.3.1.8
   H2O + 4 Porphobilinogen → Hydroxymethylbilane + 4 Ammonium  (cytosol)
   Genes: ARA36_RS12835
   Rhea 13188; KEGG R00084; MetaNetX MNXR100658

5. Uroporphyrinogen-Iii Synthase (UPP3S), EC 4.2.1.75
   Hydroxymethylbilane → H2O + Uroporphyrinogen III  (cytosol)
   Genes: ARA36_RS12840
   KEGG R03165; MetaNetX MNXR105139